MapMan bin: Phytohormone action > gibberellin > perception and signal transduction > signal transducer (DELLA)
Species: Zostera marina
Database: MapMan bin assignment (PLAZA 5.0)
Identifier: 11.6.2.2
Parent bin: Phytohormone action > gibberellin > perception and signal transduction

Genes assigned to this bin (3):
- Zosma04g20250
- Zosma05g07440
- Zosma13g00070
